# Pentose and glucuronate interconversions - Pseudoxanthomonas koreensis
KEGG pathway pkq00040
Organism: Pseudoxanthomonas koreensis (Prokaryotes > Bacteria > other Gammaproteobacteria > Pseudoxanthomonas)
Genes are placed on KEGG's reference pathway by orthology. The organism may not use every step.
Only part of this genome's gene assignments is listed here.
Class: Metabolism > Carbohydrate metabolism

## Reactions
- UDP-glucose <=> UDP-glucuronate. UDP-glucose + H2O + 2 NAD+ <=> UDP-glucuronate + 2 NADH + 2 H+ (R00286, EC 1.1.1.22). Catalysed by UDPglucose 6-dehydrogenase: ACEJ41_04810.
- D-Xylulose <=> D-Xylulose 5-phosphate. ATP + D-Xylulose <=> ADP + D-Xylulose 5-phosphate (R01639, EC 2.7.1.17). Catalysed by xylulokinase: xylB (ACEJ41_12525).
- D-Glucose 1-phosphate => UDP-glucose. UTP + D-Glucose 1-phosphate <=> Diphosphate + UDP-glucose (R00289, EC 2.7.7.9). Catalysed by UTP--glucose-1-phosphate uridylyltransferase: galU (ACEJ41_06985).
- D-Glucuronate <=> D-Fructuronate (R01482, EC 5.3.1.12). Catalysed by glucuronate isomerase: uxaC (ACEJ41_12410).
- D-Mannonate <=> 2-Dehydro-3-deoxy-D-gluconate. D-Mannonate <=> 2-Dehydro-3-deoxy-D-gluconate + H2O (R05606, EC 4.2.1.8). Catalysed by mannonate dehydratase: manD (ACEJ41_12495).
- D-Galacturonate <=> D-Tagaturonate (R01983, EC 5.3.1.12). Catalysed by glucuronate isomerase: uxaC.
- 2-Dehydro-3-deoxy-D-xylonate => 2,5-Dioxopentanoate. 2-Dehydro-3-deoxy-D-xylonate <=> 2,5-Dioxopentanoate + H2O (R09186, EC 4.2.1.141). Catalysed by 2-dehydro-3-deoxy-D-arabinonate dehydratase: ACEJ41_12475.
- D-Xylose <=> D-Xylulose (R01432, EC 5.3.1.5). Catalysed by xylose isomerase: xylA (ACEJ41_12520).
- D-Ribulose 5-phosphate <=> D-Xylulose 5-phosphate (R01529, EC 5.1.3.1). Catalysed by ribulose-phosphate 3-epimerase: rpe (ACEJ41_01420).
